Urate degradation in Antrodiella citrinella

Class: Purine metabolism. Proteins placed by automatic annotation (unreviewed entries).

Other members. Genes: EUX98_g2965 (A0A4S4MXM8)
